L-histidine biosynthesis in Pseudogemmobacter humi

Class: Amino-acid biosynthesis. Proteins placed by automatic annotation (unreviewed entries).

Sub-pathway: L-histidine from 5-phospho-alpha-D-ribose 1-diphosphate
Step 1 of 9: ATP phosphoribosyltransferase (EC 2.4.2.17). Genes: hisG (XINFAN_02277, A0A3P5X508)
  1-(5-phospho-beta-D-ribosyl)-ATP + diphosphate = 5-phospho-alpha-D-ribose 1-diphosphate + ATP [RHEA:18473]
Step 2 of 9: phosphoribosyl-ATP diphosphatase (EC 3.6.1.31). Genes: hisE (XINFAN_03704, A0A3P5XEP4)
  1-(5-phospho-beta-D-ribosyl)-ATP + H2O = 1-(5-phospho-beta-D-ribosyl)-5'-AMP + diphosphate + H(+) [RHEA:22828]
Step 3 of 9: phosphoribosyl-AMP cyclohydrolase (EC 3.5.4.19); phosphoribosyl-ATP diphosphatase (EC 3.6.1.31). Genes: hisI (XINFAN_02986, A0A3P5XRM6)
  1-(5-phospho-beta-D-ribosyl)-5'-AMP + H2O = 1-(5-phospho-beta-D-ribosyl)-5-[(5-phospho-beta-D-ribosylamino)methylideneamino]imidazole-4-carboxamide [RHEA:20049]
  1-(5-phospho-beta-D-ribosyl)-ATP + H2O = 1-(5-phospho-beta-D-ribosyl)-5'-AMP + diphosphate + H(+) [RHEA:22828]
Step 4 of 9: 1-(5-phosphoribosyl)-5-[(5-phosphoribosylamino)methylideneamino]imidazole-4-carboxamide isomerase (EC 5.3.1.16). Genes: hisA (XINFAN_03706, A0A3P5XNE8)
  1-(5-phospho-beta-D-ribosyl)-5-[(5-phospho-beta-D-ribosylamino)methylideneamino]imidazole-4-carboxamide = 5-[(5-phospho-1-deoxy-D-ribulos-1-ylimino)methylamino]-1-(5-phospho-beta-D-ribosyl)imidazole-4-carboxamide [RHEA:15469]
Step 5 of 9: imidazole glycerol-phosphate synthase (EC 4.3.2.10). Genes: hisF (XINFAN_03705, A0A3P5XVK1)
  5-[(5-phospho-1-deoxy-D-ribulos-1-ylimino)methylamino]-1-(5-phospho-beta-D-ribosyl)imidazole-4-carboxamide + L-glutamine = D-erythro-1-(imidazol-4-yl)glycerol 3-phosphate + 5-amino-1-(5-phospho-beta-D-ribosyl)imidazole-4-carboxamide + L-glutamate + H(+) [RHEA:24793]
Step 5 of 9: imidazole glycerol-phosphate synthase (EC 4.3.2.10); glutaminase (EC 3.5.1.2). Genes: hisH1 (XINFAN_03709, A0A3P5XYJ5)
  5-[(5-phospho-1-deoxy-D-ribulos-1-ylimino)methylamino]-1-(5-phospho-beta-D-ribosyl)imidazole-4-carboxamide + L-glutamine = D-erythro-1-(imidazol-4-yl)glycerol 3-phosphate + 5-amino-1-(5-phospho-beta-D-ribosyl)imidazole-4-carboxamide + L-glutamate + H(+) [RHEA:24793]
  L-glutamine + H2O = L-glutamate + NH4(+) [RHEA:15889]
Step 6 of 9: imidazoleglycerol-phosphate dehydratase (EC 4.2.1.19). Genes: hisB (XINFAN_03710, A0A3P5XEQ7)
  D-erythro-1-(imidazol-4-yl)glycerol 3-phosphate = 3-(imidazol-4-yl)-2-oxopropyl phosphate + H2O [RHEA:11040]
Step 7 of 9: histidinol-phosphate transaminase (EC 2.6.1.9). Genes: hisC2 (XINFAN_01549, A0A3P5X4U8)
  L-histidinol phosphate + 2-oxoglutarate = 3-(imidazol-4-yl)-2-oxopropyl phosphate + L-glutamate [RHEA:23744]
Step 8 of 9: histidinol-phosphatase (EC 3.1.3.15). Genes: hisN_1 (XINFAN_00358, A0A3P5WW06)
  L-histidinol phosphate + H2O = L-histidinol + phosphate [RHEA:14465]
Step 9 of 9: histidinol dehydrogenase (EC 1.1.1.23). Genes: hisD_2 (XINFAN_01753, A0A3P5WYX6)
  L-histidinol + 2 NAD(+) + H2O = L-histidine + 2 NADH + 3 H(+) [RHEA:20641]
